Protoheme biosynthesis in Pandoraea thiooxydans

Class: Porphyrin-containing compound metabolism. Proteins placed by automatic annotation (unreviewed entries).

Sub-pathway: protoheme from protoporphyrin-IX
Step 1 of 1: protoporphyrin ferrochelatase (EC 4.98.1.1); coproporphyrin ferrochelatase (EC 4.99.1.9). Genes: hemH (ABW99_19395, A0A0G3EVK8)
  heme b + 2 H(+) = protoporphyrin IX + Fe(2+) [RHEA:22584]
  Fe-coproporphyrin III + 2 H(+) = coproporphyrin III + Fe(2+) [RHEA:49572]

Not placed at a step:
Other members. Genes: ABW99_02010 (A0A0G3EJS0)
